Pathway: Fatty acid biosynthesis - Flavobacterium sediminis
KEGG pathway fse00061
Organism: Flavobacterium sediminis (Prokaryotes > Bacteria > Bacteroidota > Flavobacterium)
Genes are placed on KEGG's reference pathway by orthology. The organism may not use every step.
Only part of this genome's gene assignments is listed here.
Class: Metabolism > Lipid metabolism

Fatty acid biosynthesis, elongation (module M00083, complete in this genome):
(1) Acetyl-[acyl-carrier protein] + Malonyl-[acyl-carrier protein] => Acetoacetyl-[acp]. Acetyl-[acyl-carrier protein] + Malonyl-[acyl-carrier protein] <=> Acetoacetyl-[acp] + CO2 + Acyl-carrier protein (R04355, EC 2.3.1.179). Catalysed by 3-oxoacyl-[acyl-carrier-protein] synthase II: fabF (DI487_06120).
(2) Acetoacetyl-[acp] <=> (3R)-3-Hydroxybutanoyl-[acyl-carrier protein]. (3R)-3-Hydroxybutanoyl-[acyl-carrier protein] + NADP+ <=> Acetoacetyl-[acp] + NADPH + H+ (R04533, EC 1.1.1.100). Catalysed by 3-oxoacyl-[acyl-carrier protein] reductase: fabG (DI487_15075).
(3) (3R)-3-Hydroxybutanoyl-[acyl-carrier protein] <=> But-2-enoyl-[acyl-carrier protein]. (3R)-3-Hydroxybutanoyl-[acyl-carrier protein] <=> But-2-enoyl-[acyl-carrier protein] + H2O (R04428, EC 4.2.1.59). Catalysed by UDP-3-O-[3-hydroxymyristoyl] N-acetylglucosamine deacetylase / 3-hydroxyacyl-[acyl-carrier-protein] dehydratase: DI487_15100.
(4) But-2-enoyl-[acyl-carrier protein] <=> Butyryl-[acp]. Butyryl-[acp] + NAD+ <=> But-2-enoyl-[acyl-carrier protein] + NADH + H+ (R04429, EC 1.3.1.9). Catalysed by enoyl-[acyl-carrier protein] reductase / trans-2-enoyl-CoA reductase (NAD+): DI487_12165; enoyl-[acyl-carrier protein] reductase II: DI487_01725.
(5) Butyryl-[acp] + Malonyl-[acyl-carrier protein] => 3-Oxohexanoyl-[acp]. Butyryl-[acp] + Malonyl-[acyl-carrier protein] <=> 3-Oxohexanoyl-[acp] + CO2 + Acyl-carrier protein (R04952, EC 2.3.1.179). Catalysed by 3-oxoacyl-[acyl-carrier-protein] synthase II: fabF.
(6) 3-Oxohexanoyl-[acp] <=> (3R)-3-Hydroxyhexanoyl-[acyl-carrier protein]. (3R)-3-Hydroxyhexanoyl-[acyl-carrier protein] + NADP+ <=> 3-Oxohexanoyl-[acp] + NADPH + H+ (R04953, EC 1.1.1.100). Catalysed by 3-oxoacyl-[acyl-carrier protein] reductase: fabG.
(7) (3R)-3-Hydroxyhexanoyl-[acyl-carrier protein] <=> trans-Hex-2-enoyl-[acp]. (3R)-3-Hydroxyhexanoyl-[acyl-carrier protein] <=> trans-Hex-2-enoyl-[acp] + H2O (R04954, EC 4.2.1.59). Catalysed by UDP-3-O-[3-hydroxymyristoyl] N-acetylglucosamine deacetylase / 3-hydroxyacyl-[acyl-carrier-protein] dehydratase: DI487_15100.
(8) trans-Hex-2-enoyl-[acp] <=> Hexanoyl-[acp]. Hexanoyl-[acp] + NAD+ <=> trans-Hex-2-enoyl-[acp] + NADH + H+ (R04955, EC 1.3.1.9). Catalysed by enoyl-[acyl-carrier protein] reductase / trans-2-enoyl-CoA reductase (NAD+): DI487_12165; enoyl-[acyl-carrier protein] reductase II: DI487_01725.
(9) Hexanoyl-[acp] + Malonyl-[acyl-carrier protein] => 3-Oxooctanoyl-[acp]. Hexanoyl-[acp] + Malonyl-[acyl-carrier protein] <=> 3-Oxooctanoyl-[acp] + CO2 + Acyl-carrier protein (R04957, EC 2.3.1.179). Catalysed by 3-oxoacyl-[acyl-carrier-protein] synthase II: fabF.
(10) 3-Oxooctanoyl-[acp] <=> (3R)-3-Hydroxyoctanoyl-[acyl-carrier protein]. (3R)-3-Hydroxyoctanoyl-[acyl-carrier protein] + NADP+ <=> 3-Oxooctanoyl-[acp] + NADPH + H+ (R04536, EC 1.1.1.100). Catalysed by 3-oxoacyl-[acyl-carrier protein] reductase: fabG.
(11) (3R)-3-Hydroxyoctanoyl-[acyl-carrier protein] <=> trans-Oct-2-enoyl-[acp]. (3R)-3-Hydroxyoctanoyl-[acyl-carrier protein] <=> trans-Oct-2-enoyl-[acp] + H2O (R04537, EC 4.2.1.59). Catalysed by UDP-3-O-[3-hydroxymyristoyl] N-acetylglucosamine deacetylase / 3-hydroxyacyl-[acyl-carrier-protein] dehydratase: DI487_15100.
(12) trans-Oct-2-enoyl-[acp] <=> Octanoyl-[acp]. Octanoyl-[acp] + NAD+ <=> trans-Oct-2-enoyl-[acp] + NADH + H+ (R04958, EC 1.3.1.9). Catalysed by enoyl-[acyl-carrier protein] reductase / trans-2-enoyl-CoA reductase (NAD+): DI487_12165; enoyl-[acyl-carrier protein] reductase II: DI487_01725.
(13) Octanoyl-[acp] + Malonyl-[acyl-carrier protein] => 3-Oxodecanoyl-[acp]. Octanoyl-[acp] + Malonyl-[acyl-carrier protein] <=> 3-Oxodecanoyl-[acp] + CO2 + Acyl-carrier protein (R04960, EC 2.3.1.179). Catalysed by 3-oxoacyl-[acyl-carrier-protein] synthase II: fabF.
(14) 3-Oxodecanoyl-[acp] <=> (3R)-3-Hydroxydecanoyl-[acyl-carrier protein]. (3R)-3-Hydroxydecanoyl-[acyl-carrier protein] + NADP+ <=> 3-Oxodecanoyl-[acp] + NADPH (R04534, EC 1.1.1.100). Catalysed by 3-oxoacyl-[acyl-carrier protein] reductase: fabG.
(15) (3R)-3-Hydroxydecanoyl-[acyl-carrier protein] <=> trans-Dec-2-enoyl-[acp]. (3R)-3-Hydroxydecanoyl-[acyl-carrier protein] <=> trans-Dec-2-enoyl-[acp] + H2O (R04535, EC 4.2.1.59). Catalysed by UDP-3-O-[3-hydroxymyristoyl] N-acetylglucosamine deacetylase / 3-hydroxyacyl-[acyl-carrier-protein] dehydratase: DI487_15100.
(16) trans-Dec-2-enoyl-[acp] <=> Decanoyl-[acp]. Decanoyl-[acp] + NAD+ <=> trans-Dec-2-enoyl-[acp] + NADH + H+ (R04961, EC 1.3.1.9). Catalysed by enoyl-[acyl-carrier protein] reductase / trans-2-enoyl-CoA reductase (NAD+): DI487_12165; enoyl-[acyl-carrier protein] reductase II: DI487_01725.
(17) Decanoyl-[acp] + Malonyl-[acyl-carrier protein] => 3-Oxododecanoyl-[acp]. Decanoyl-[acp] + Malonyl-[acyl-carrier protein] <=> 3-Oxododecanoyl-[acp] + CO2 + Acyl-carrier protein (R04963, EC 2.3.1.179). Catalysed by 3-oxoacyl-[acyl-carrier-protein] synthase II: fabF.
(18) 3-Oxododecanoyl-[acp] <=> (3R)-3-Hydroxydodecanoyl-[acyl-carrier protein]. (3R)-3-Hydroxydodecanoyl-[acyl-carrier protein] + NADP+ <=> 3-Oxododecanoyl-[acp] + NADPH + H+ (R04964, EC 1.1.1.100). Catalysed by 3-oxoacyl-[acyl-carrier protein] reductase: fabG.
(19) (3R)-3-Hydroxydodecanoyl-[acyl-carrier protein] <=> trans-Dodec-2-enoyl-[acp]. (3R)-3-Hydroxydodecanoyl-[acyl-carrier protein] <=> trans-Dodec-2-enoyl-[acp] + H2O (R04965, EC 4.2.1.59). Catalysed by UDP-3-O-[3-hydroxymyristoyl] N-acetylglucosamine deacetylase / 3-hydroxyacyl-[acyl-carrier-protein] dehydratase: DI487_15100.
(20) trans-Dodec-2-enoyl-[acp] <=> Dodecanoyl-[acyl-carrier protein]. Dodecanoyl-[acyl-carrier protein] + NAD+ <=> trans-Dodec-2-enoyl-[acp] + NADH + H+ (R04724, EC 1.3.1.9). Catalysed by enoyl-[acyl-carrier protein] reductase / trans-2-enoyl-CoA reductase (NAD+): DI487_12165; enoyl-[acyl-carrier protein] reductase II: DI487_01725.
(21) Dodecanoyl-[acyl-carrier protein] + Malonyl-[acyl-carrier protein] => 3-Oxotetradecanoyl-[acp]. Dodecanoyl-[acyl-carrier protein] + Malonyl-[acyl-carrier protein] <=> 3-Oxotetradecanoyl-[acp] + CO2 + Acyl-carrier protein (R04726, EC 2.3.1.179). Catalysed by 3-oxoacyl-[acyl-carrier-protein] synthase II: fabF.
(22) 3-Oxotetradecanoyl-[acp] <=> (3R)-3-Hydroxytetradecanoyl-[acyl-carrier protein]. (3R)-3-Hydroxytetradecanoyl-[acyl-carrier protein] + NADP+ <=> 3-Oxotetradecanoyl-[acp] + NADPH + H+ (R04566, EC 1.1.1.100). Catalysed by 3-oxoacyl-[acyl-carrier protein] reductase: fabG.
(23) (3R)-3-Hydroxytetradecanoyl-[acyl-carrier protein] <=> trans-Tetradec-2-enoyl-[acp]. (3R)-3-Hydroxytetradecanoyl-[acyl-carrier protein] <=> trans-Tetradec-2-enoyl-[acp] + H2O (R04568, EC 4.2.1.59). Catalysed by UDP-3-O-[3-hydroxymyristoyl] N-acetylglucosamine deacetylase / 3-hydroxyacyl-[acyl-carrier-protein] dehydratase: DI487_15100.
(24) trans-Tetradec-2-enoyl-[acp] <=> Tetradecanoyl-[acp]. Tetradecanoyl-[acp] + NAD+ <=> trans-Tetradec-2-enoyl-[acp] + NADH + H+ (R04966, EC 1.3.1.9). Catalysed by enoyl-[acyl-carrier protein] reductase / trans-2-enoyl-CoA reductase (NAD+): DI487_12165; enoyl-[acyl-carrier protein] reductase II: DI487_01725.
(25) Tetradecanoyl-[acp] + Malonyl-[acyl-carrier protein] => 3-Oxohexadecanoyl-[acp]. Tetradecanoyl-[acp] + Malonyl-[acyl-carrier protein] <=> 3-Oxohexadecanoyl-[acp] + CO2 + Acyl-carrier protein (R04968, EC 2.3.1.179). Catalysed by 3-oxoacyl-[acyl-carrier-protein] synthase II: fabF.
(26) 3-Oxohexadecanoyl-[acp] <=> (3R)-3-Hydroxypalmitoyl-[acyl-carrier protein]. (3R)-3-Hydroxypalmitoyl-[acyl-carrier protein] + NADP+ <=> 3-Oxohexadecanoyl-[acp] + NADPH + H+ (R04543, EC 1.1.1.100). Catalysed by 3-oxoacyl-[acyl-carrier protein] reductase: fabG.
(27) (3R)-3-Hydroxypalmitoyl-[acyl-carrier protein] <=> trans-Hexadec-2-enoyl-[acp]. (3R)-3-Hydroxypalmitoyl-[acyl-carrier protein] <=> trans-Hexadec-2-enoyl-[acp] + H2O (R04544, EC 4.2.1.59). Catalysed by UDP-3-O-[3-hydroxymyristoyl] N-acetylglucosamine deacetylase / 3-hydroxyacyl-[acyl-carrier-protein] dehydratase: DI487_15100.
(28) trans-Hexadec-2-enoyl-[acp] <=> Hexadecanoyl-[acp]. Hexadecanoyl-[acp] + NAD+ <=> trans-Hexadec-2-enoyl-[acp] + NADH + H+ (R04969, EC 1.3.1.9). Catalysed by enoyl-[acyl-carrier protein] reductase / trans-2-enoyl-CoA reductase (NAD+): DI487_12165; enoyl-[acyl-carrier protein] reductase II: DI487_01725.

Fatty acid biosynthesis, initiation (module M00082, partly present):
(1) Acetyl-CoA <=> Malonyl-CoA. ATP + Acetyl-CoA + HCO3- <=> ADP + Orthophosphate + Malonyl-CoA (R00742, EC 6.4.1.2). Catalysed by acetyl-CoA carboxylase, biotin carboxylase subunit: accC (DI487_04775), accC (DI487_11650); acetyl-CoA carboxylase carboxyl transferase subunit alpha: DI487_02235; acetyl-CoA carboxylase carboxyl transferase subunit beta: accD (DI487_04720).
(2) Malonyl-CoA => Malonyl-[acyl-carrier protein]. Malonyl-CoA + Acyl-carrier protein <=> CoA + Malonyl-[acyl-carrier protein] (R01626, EC 2.3.1.39). Catalysed by [acyl-carrier-protein] S-malonyltransferase: fabD (DI487_09295).
(3) From the substrate of step 1: Acetyl-CoA => Acetyl-[acyl-carrier protein]. Reaction R01624.
(4) Acetyl-[acyl-carrier protein] + Malonyl-[acyl-carrier protein] => Acetoacetyl-[acp]. Reaction R04355 (fabF), as in step 1 of module M00083.
  Alternative to steps 3-4: Acetyl-CoA + Malonyl-[acyl-carrier protein] => Acetoacetyl-[acp]. Acetyl-CoA + Malonyl-[acyl-carrier protein] <=> Acetoacetyl-[acp] + CoA + CO2 (R10707, EC 2.3.1.180). Catalysed by 3-oxoacyl-[acyl-carrier-protein] synthase III: DI487_03195, DI487_03665, DI487_03675, DI487_04260, DI487_04785, DI487_09785.

Further reactions:
  Hexadecanoic acid => Palmitoyl-CoA. ATP + Hexadecanoic acid + CoA <=> AMP + Palmitoyl-CoA + Diphosphate (R01280, EC 6.2.1.3). Catalysed by long-chain-fatty-acid---CoA ligase: DI487_00225, DI487_00230.
  Acyl-[acyl-carrier protein] + Malonyl-[acyl-carrier protein] => 3-Oxoacyl-[acyl-carrier protein]. Acyl-[acyl-carrier protein] + Malonyl-[acyl-carrier protein] <=> 3-Oxoacyl-[acyl-carrier protein] + CO2 + Acyl-carrier protein (R02768, EC 2.3.1.179). Catalysed by 3-oxoacyl-[acyl-carrier-protein] synthase II: fabF.
  3-Oxoacyl-[acyl-carrier protein] <=> (3R)-3-Hydroxyacyl-[acyl-carrier protein]. (3R)-3-Hydroxyacyl-[acyl-carrier protein] + NADP+ <=> 3-Oxoacyl-[acyl-carrier protein] + NADPH + H+ (R02767, EC 1.1.1.100). Catalysed by 3-oxoacyl-[acyl-carrier protein] reductase: fabG.
  (3R)-3-Hydroxyacyl-[acyl-carrier protein] <=> trans-2,3-Dehydroacyl-[acyl-carrier protein]. (3R)-3-Hydroxyacyl-[acyl-carrier protein] <=> trans-2,3-Dehydroacyl-[acyl-carrier protein] + H2O (R10208, EC 4.2.1.59). Catalysed by UDP-3-O-[3-hydroxymyristoyl] N-acetylglucosamine deacetylase / 3-hydroxyacyl-[acyl-carrier-protein] dehydratase: DI487_15100.
  trans-2,3-Dehydroacyl-[acyl-carrier protein] <=> Acyl-[acyl-carrier protein]. Acyl-[acyl-carrier protein] + NAD+ <=> trans-2,3-Dehydroacyl-[acyl-carrier protein] + NADH + H+ (R01403, EC 1.3.1.9). Catalysed by enoyl-[acyl-carrier protein] reductase / trans-2-enoyl-CoA reductase (NAD+): DI487_12165; enoyl-[acyl-carrier protein] reductase II: DI487_01725.
  Hexadecanoyl-[acp] + Malonyl-[acyl-carrier protein] => 3-Oxostearoyl-[acp]. Hexadecanoyl-[acp] + Malonyl-[acyl-carrier protein] <=> 3-Oxostearoyl-[acp] + Acyl-carrier protein + CO2 (R07762, EC 2.3.1.179). Catalysed by 3-oxoacyl-[acyl-carrier-protein] synthase II: fabF.
  3-Oxostearoyl-[acp] <=> (3R)-3-Hydroxyoctadecanoyl-[acyl-carrier protein]. 3-Oxostearoyl-[acp] + NADPH + H+ <=> (3R)-3-Hydroxyoctadecanoyl-[acyl-carrier protein] + NADP+ (R07763, EC 1.1.1.100). Catalysed by 3-oxoacyl-[acyl-carrier protein] reductase: fabG.
  (2E)-Octadecenoyl-[acp] <=> Octadecanoyl-[acyl-carrier protein]. (2E)-Octadecenoyl-[acp] + NADH + H+ <=> Octadecanoyl-[acyl-carrier protein] + NAD+ (R07765, EC 1.3.1.9). Catalysed by enoyl-[acyl-carrier protein] reductase II: DI487_01725.
  Octadecanoyl-[acyl-carrier protein] => Oleoyl-[acyl-carrier protein]. Octadecanoyl-[acyl-carrier protein] + 2 Reduced ferredoxin + Oxygen + 2 H+ <=> Oleoyl-[acyl-carrier protein] + 2 Oxidized ferredoxin + 2 H2O (R03370, EC 1.14.19.2). Catalysed by acyl-[acyl-carrier protein] desaturase: DI487_06205.
  Hexadecanoyl-[acp] => Hexadecenoyl-[acyl-carrier protein]. Hexadecanoyl-[acp] + 2 Reduced ferredoxin + Oxygen + 2 H+ <=> Hexadecenoyl-[acyl-carrier protein] + 2 Oxidized ferredoxin + 2 H2O (R08161, EC 1.14.19.2). Catalysed by acyl-[acyl-carrier protein] desaturase: DI487_06205.
  Long-chain fatty acid => Long-chain acyl-CoA. ATP + Long-chain fatty acid + CoA <=> AMP + Diphosphate + Long-chain acyl-CoA (R00390, EC 6.2.1.3). Catalysed by long-chain-fatty-acid---CoA ligase: DI487_00225, DI487_00230.

Modules complete in this genome:
  beta-Oxidation, acyl-CoA synthesis (M00086)
  Fatty acid biosynthesis, elongation (M00083)
